vitamin E biosynthesis (tocopherols)

Organism: Cajanus Cajan
Source: PigeonpeaCyc enzyme list, placed on PMN pathways by enzyme name (computationally predicted pathway/genome database)

Steps:
1. 3-(4-hydroxyphenyl)pyruvate + dioxygen => CO2 + homogentisate (EC 1.13.11.27; 4-HYDROXYPHENYLPYRUVATE-DIOXYGENASE-RXN)
   enzyme: 4-hydroxyphenylpyruvate dioxygenase, encoded by CAJAN_41891.1
2. H+ + homogentisate + phytyl diphosphate => 2-methyl-6-phytyl-1,4-benzoquinol + CO2 + diphosphate (EC 2.5.1.115; RXN-2541)
   enzyme: homogentisate phytyltransferase, encoded by CAJAN_44755.1, CAJAN_06467.1, CAJAN_06469.1, CAJAN_06470.1, CAJAN_06473.1, CAJAN_31027.1, CAJAN_31031.1, CAJAN_03672.1, CAJAN_47493.1
3. S-adenosyl-L-methionine + 2-methyl-6-phytyl-1,4-benzoquinol => H+ + 2,3-dimethyl-6-phytyl-1,4-benzoquinol + S-adenosyl-L-homocysteine (EC 2.1.1.295; RXN-2542)
   enzyme: 2-methyl-6-phytyl-1,4-benzoquinone methyltransferase, encoded by CAJAN_20363.1, CAJAN_19063.1, CAJAN_07110.1, CAJAN_30382.1
4. 2,3-dimethyl-6-phytyl-1,4-benzoquinol => γ-tocopherol (EC 5.5.1.24; RXN-2543)
   enzyme: gamma-tocopherol cyclase, encoded by CAJAN_11064.1, CAJAN_11066.1
5. S-adenosyl-L-methionine + γ-tocopherol => H+ + S-adenosyl-L-homocysteine + α-tocopherol (EC 2.1.1.95; TOCOPHEROL-O-METHYLTRANSFERASE-RXN)
   enzyme: gamma-tocopherol methyltransferase, encoded by CAJAN_07702.1, CAJAN_39472.1, CAJAN_21112.1, CAJAN_21114.1
6. 2-methyl-6-phytyl-1,4-benzoquinol => δ-tocopherol (EC 5.5.1.24; RXN-2561)
   enzyme: delta-tocopherol cyclase, encoded by CAJAN_11064.1, CAJAN_11066.1
   follows step 2
7. S-adenosyl-L-methionine + δ-tocopherol => H+ + β-tocopherol + S-adenosyl-L-homocysteine (EC 2.1.1.95; RXN-2562)
   enzyme: delta-tocopherol methyltransferase, encoded by CAJAN_07702.1, CAJAN_39472.1, CAJAN_21112.1, CAJAN_21114.1

Genes (20): CAJAN_41891.1, CAJAN_44755.1, CAJAN_06467.1, CAJAN_06469.1, CAJAN_06470.1, CAJAN_06473.1, CAJAN_31027.1, CAJAN_31031.1, CAJAN_03672.1, CAJAN_47493.1, CAJAN_20363.1, CAJAN_19063.1, CAJAN_07110.1, CAJAN_30382.1, CAJAN_11064.1, CAJAN_11066.1, CAJAN_07702.1, CAJAN_39472.1, CAJAN_21112.1, CAJAN_21114.1

Identifier: PWY-1422
Synonyms: tocopherol biosynthesis
Pathway class: Vitamin Biosynthesis; Quinol and Quinone Biosynthesis
Evidence in the reference record: computational

Summary (from the reference record of this pathway):
Vitamin E refers to a collection of tocopherols including alpha-, beta-, gamma-, and delta-tocopherols which differ only in the number and position of methyl groups on the chromanol ring. Tocopherols are essential dietary components for humans and animals and act primarily as antioxidants. As for plants, they are proposed to be involved in the protection of chloroplast lipids and chlorophylls against oxidative damages. Alpha-tocopherol has been shown with the highest vitamin E activity. Tocopherols are synthesized only by photosynthetic organisms. Genes of all the pathway enzymes have been cloned from Arabidopsis.
